Organism: Actinocatenispora sera. Proteins placed by automatic annotation (unreviewed entries).

Sub-pathway: menaquinol from 1,4-dihydroxy-2-naphthoate
Step 2 of 2: demethylmenaquinone methyltransferase (EC 2.1.1.163). Genes: menG (Asera_19750, A0A810KY79)
  a 2-demethylmenaquinol + S-adenosyl-L-methionine = a menaquinol + S-adenosyl-L-homocysteine + H(+) [RHEA:42640]

Not placed at a step:
Member: futalosine hydrolase (EC 3.2.2.26). Genes: mqnB (Asera_03960, A0A810KW25)
  futalosine + H2O = dehypoxanthine futalosine + hypoxanthine [RHEA:25904]
Member: cyclic dehypoxanthinyl futalosine synthase (EC 1.21.98.1). Genes: mqnC (Asera_19700, A0A810KZL3)
  dehypoxanthine futalosine + S-adenosyl-L-methionine = cyclic dehypoxanthinylfutalosinate + 5'-deoxyadenosine + L-methionine + H(+) [RHEA:33083]
Member: 5,8-dihydroxy-2-naphthoate synthase (EC 4.1.99.29). Genes: mqnD (Asera_03970, A0A810KVB2)
  cyclic dehypoxanthinylfutalosinate = 1,4-dihydroxy-6-naphthoate + dihydroxyacetone [RHEA:33087]
Member: chorismate dehydratase (EC 4.2.1.151). Genes: mqnA (Asera_19450, A0A810KY50)
  chorismate = 3-[(1-carboxyvinyl)-oxy]benzoate + H2O [RHEA:40051]
Other members. Genes: menC (Asera_29470, A0A810L1V0)

Pathway: menaquinone biosynthesis (quinol/quinone metabolism) in Actinocatenispora sera.
